LPS lipid A biosynthesis in Arthrobacter rhombi

Class: Bacterial outer membrane biogenesis. Proteins placed by automatic annotation (unreviewed entries).

Member: glucosamine-1-phosphate N-acetyltransferase (EC 2.3.1.157); UDP-N-acetylglucosamine diphosphorylase (EC 2.7.7.23). Genes: glmU (FM101_13745, A0A1R4GUC9)
  alpha-D-glucosamine 1-phosphate + acetyl-CoA = N-acetyl-alpha-D-glucosamine 1-phosphate + CoA + H(+) [RHEA:13725]
  N-acetyl-alpha-D-glucosamine 1-phosphate + UTP + H(+) = UDP-N-acetyl-alpha-D-glucosamine + diphosphate [RHEA:13509]
